Organism: Photobacterium frigidiphilum. Proteins placed by automatic annotation (unreviewed entries).

Sub-pathway: (S)-malate from isocitrate
Step 2 of 2: malate synthase (EC 2.3.3.9). Genes: C9J12_14940 (A0A2T3JF89)
  glyoxylate + acetyl-CoA + H2O = (S)-malate + CoA + H(+) [RHEA:18181]

Pathway: glyoxylate cycle (carbohydrate metabolism) in Photobacterium frigidiphilum.
